EMBL GEMs Rhizobium rhizogenes NBRC 13257: Membrane bioenergetics
Organism: Rhizobium rhizogenes NBRC 13257
3 reactions and 2 genes.
The model file names no subsystems; reactions are grouped by the subsystem or pathway that their identifiers have in BiGG, VMH, KEGG or MetaCyc, so a group may be only a fragment of its pathway.

- FMN + H+ + NADPH → NADP+ + Flavin mononucleotide reduced in the cytosol. FMN reductase  NADPH dependent, encoded by WP_012649474.1.
- 2 H+ [cytosol] + 0.5 O2 [cytosol] + Menaquinol 7 [cytosol] → H2O [cytosol] + 2 H+ [extracellular space] + Menaquinone 7 [cytosol]. Menaquinol oxidase  71 protons, no gene assigned.
- H+ + NADH + Menaquinone 7 → NAD+ + Menaquinol 7 in the cytosol. NADH dehydrogenase  Menaquinone 7  no proton, encoded by WP_034519328.1.

Genes: WP_012649474.1, WP_034519328.1